Glycogen biosynthesis in Sulfuritortus calidifontis

Class: Glycan biosynthesis. Proteins placed by automatic annotation (unreviewed entries).

Member: glucose-1-phosphate adenylyltransferase (EC 2.7.7.27). Genes: glgC (EDC61_103160, A0A4V2UQW9)
  alpha-D-glucose 1-phosphate + ATP + H(+) = ADP-alpha-D-glucose + diphosphate [RHEA:12120]
Member: starch synthase (EC 2.4.1.21). Genes: glgA (EDC61_10815, A0A4R3JWR8)
  [(1->4)-alpha-D-glucosyl](n) + ADP-alpha-D-glucose = [(1->4)-alpha-D-glucosyl](n+1) + ADP + H(+) [RHEA:18189]
Other members. Genes: glgB (EDC61_103161, A0A4R3JXC0)
